MapMan bin: Cell cycle organisation > DNA replication > preinitiation > origin recognition complex > component ORC4
Species: Lactuca sativa
Database: MapMan bin assignment (PLAZA 5.0)
Identifier: 13.2.1.1.4
Parent bin: Cell cycle organisation > DNA replication > preinitiation > origin recognition complex

Genes assigned to this bin (1):
- Lsat_1_v5_gn_3_11020
